MapMan bin: Protein biosynthesis > translation elongation > eEF5 poly-P/G elongation factor activity > regulatory eEF5 hypusination
Species: Cucumis sativus L.
Database: MapMan bin assignment (PLAZA 5.0)
Identifier: 17.5.3.2
Parent bin: Protein biosynthesis > translation elongation > eEF5 poly-P/G elongation factor activity
Child terms with annotated genes: Protein biosynthesis > translation elongation > eEF5 poly-P/G elongation factor activity > regulatory eEF5 hypusination > deoxyhypusine synthase (1); Protein biosynthesis > translation elongation > eEF5 poly-P/G elongation factor activity > regulatory eEF5 hypusination > deoxyhypusine hydroxylase (1)

Protein biosynthesis > translation elongation > eEF5 poly-P/G elongation factor activity > regulatory eEF5 hypusination > deoxyhypusine synthase (1):
CsaV3_5G024780

Protein biosynthesis > translation elongation > eEF5 poly-P/G elongation factor activity > regulatory eEF5 hypusination > deoxyhypusine hydroxylase (1):
CsaV3_7G026990
